Protein homeostasis > protein storage > seed storage protein activities
Glycine max, MapMan bin assignment (MapMan store resource 533)

Identifier: 19.5.1
Parent bin: Protein homeostasis > protein storage
Child terms with annotated genes: Protein homeostasis > protein storage > seed storage protein activities > 2S albumin seed storage protein (SESA) (3); Protein homeostasis > protein storage > seed storage protein activities > 2S globulin (15); Protein homeostasis > protein storage > seed storage protein activities > 11S globulin family (12); Protein homeostasis > protein storage > seed storage protein activities > 7S globulin family (13)

Protein homeostasis > protein storage > seed storage protein activities > 2S albumin seed storage protein (SESA) (3):
- LOC102664846 (stamen-specific protein FIL1)
- LOC547892 (napin-type 2S albumin 1 precursor)
- LOC100776288 (protein 108)

Protein homeostasis > protein storage > seed storage protein activities > 2S globulin (15):
glyma.03g024400, LOC100785788, LOC100819702, LOC100799179, glyma.u033800, LOC100776259, LOC100795238, glyma.03g024300, LOC100793190, glyma.03g024200, LOC100796357, LOC100803799, LOC100784897, LOC547969, LOC100819164

Protein homeostasis > protein storage > seed storage protein activities > 11S globulin family (12):
GY4, LOC100815756, LOC100779895, GY7, LOC100782055, LOC100789420, GY5, GY3, LOC100795038, GY2, LOC100782964, LOC100816293

Protein homeostasis > protein storage > seed storage protein activities > 7S globulin family (13):
- SBP2 (sucrose-binding protein 2)
- CG-1 (beta-conglycinin alpha prime subunit)
- CG-BETA-1 (beta-conglycinin beta-subunit)
- CG-BETA-2 (beta-conglycinin, beta chain-like)
- LOC100813415 (vicilin-like seed storage protein At2g18540)
- LOC100818796 (germin-like protein)
- CG-3 (beta-conglycinin alpha-subunit)
- LOC100780895 (vicilin-like seed storage protein At2g18540)
- glyma.10g246500
- glyma.15g045300
- LOC106794094 (beta-conglycinin, alpha chain-like)
- LOC100787186 (sucrose-binding protein-like)
- glyma.u020300
